Cysteine biosynthesis in Nitrospina watsonii 347

Genome GCF_946900835.1 (Other_Bacteria); 6 of 8 orthologous groups present.

- CysN, Sulfate adenylyltransferase large subunit (COG2895; EC 2.7.7.4): QML71_RS01795 (WP_282010185.1, 608 aa)
- CysC, Adenylylsulfate kinase (COG0529; EC 2.7.1.25): QML71_RS01795 (WP_282010185.1, 608 aa)
- CysH, Phosphoadenylyl sulfate (PAPS) reductase (COG0175; EC 1.8.4.8): QML71_RS01800 (WP_282010186.1, 267 aa), QML71_RS08160 (WP_282011432.1, 229 aa)
- CysI, Sulfite reductase beta subunit (hemoprotein) (COG0155; EC 1.8.1.2): QML71_RS00830 (WP_282009999.1, 542 aa), QML71_RS06095 (WP_282011025.1, 802 aa)
- CysE, Serine acetyltransferase (COG1045; EC 2.3.1.30): QML71_RS00545 (WP_282009943.1, 209 aa), QML71_RS07965 (WP_282011393.1, 243 aa)
- CysK, Cysteine synthase (COG0031; EC 2.5.1.47): QML71_RS09170 (WP_282011620.1, 311 aa), QML71_RS09190 (WP_282011624.1, 333 aa)
Not found in this genome: MET3 (COG2046), CysJ (COG0369)
